A KEGG organism pathway
Organism: Qingshengfaniella alkalisoli (Prokaryotes > Bacteria > Alphaproteobacteria > Qingshengfaniella)
Genes are placed on KEGG's reference pathway by orthology. The organism may not use every step.
Only part of this genome's gene assignments is listed here.

[Reactions]
* 5-Fluoromuconolactone => 2-Maleylacetate. 5-Fluoromuconolactone + H2O <=> 2-Maleylacetate + Hydrofluoric acid (R08120, EC 3.1.1.45). Catalysed by carboxymethylenebutenolidase: FPZ52_10135.
* 4-Fluoromuconolactone => 2-Maleylacetate. 4-Fluoromuconolactone + H2O <=> 2-Maleylacetate + Hydrofluoric acid (R08121, EC 3.1.1.45). Catalysed by carboxymethylenebutenolidase: FPZ52_10135.

The pathway described above: Fluorobenzoate degradation - Qingshengfaniella alkalisoli
KEGG pathway lit00364
Class: Metabolism > Xenobiotics biodegradation and metabolism
